chlorophyll cycle

Organism: Volvox carteri
Source: VcarteriCyc enzyme list, placed on PMN pathways by enzyme name (computationally predicted pathway/genome database)

Identifier: PWY-5068
Synonyms: chlorophyll b biosynthesis
Pathway class: Chlorophyll a Biosynthesis
Linked pathways: chlorophyll a -> chlorophyll a degradation I; phytyl diphosphate -> phytyl diphosphate biosynthesis; chlorophyllide a -> 3,8-divinyl-chlorophyllide a biosynthesis I (aerobic, light-dependent)
Evidence in the reference record: computational
References: PMID 9770552

Summary (from the reference record of this pathway):
General Information: Chlorophyll a (Chla) and chlorophyll b (Chlb) are the light harvesting pigments that function to capture photons and transfer them to the reaction centers. Chla and Chlb share the same structure except for the side chain at C-7 which is a methyl group in Chla and a formyl group in Chlb. Whereas the biosynthesis of Chla has been widely reported (see chlorophyll a biosynthesis I and chlorophyll a biosynthesis II), that of Chlb has been more elusive. Although it has long been known that Chla appears before Chlb when chlorophyll synthesis begins, little was known of the formation of the formyl group of Chlb. The discovery of the chlorophyllide a oxidase (CAO) showed that this enzyme was sufficient for the transition of a- to b-type chlorophyll pigments [PMID 10758481, 10468639]. The subsequent reduction of Chlb, back to Chla (and its hydrolysis to chlorophyllide a) suggested the existence of a cyclic pathway for chlorophylls interconversion [PMID 8576141, 16228557].

Reactions in order:
1. chlorophyllide b + phytyl diphosphate + 2 H+ => chlorophyll b + diphosphate (EC 2.5.1.62; RXN-7674)
   no enzyme is linked to this step in the database
   follows step 7
2. chlorophyll b + NAD(P)H => 71-hydroxychlorophyll a + NAD(P)+ (EC 1.1.1.294; RXN-7678)
   enzyme: chlorophyll b reductase, encoded by Vocar.0050s0010, Vocar.0006s0356
3. 71-hydroxychlorophyll a + 2 reduced ferredoxin [iron-sulfur] cluster + 2 H+ => chlorophyll a + 2 oxidized ferredoxin [iron-sulfur] cluster + H2O (EC 1.17.7.2; RXN-7679)
   enzyme: 71-hydroxychlorophyll a reductase, encoded by Vocar.0012s0189
4. chlorophyll a + diphosphate => chlorophyllide a + phytyl diphosphate + H+ (EC 2.5.1.62; RXN1F-66)
   enzyme: chlorophyll synthetase, encoded by Vocar.0001s0282
5. chlorophyllide a + dioxygen + NADPH + H+ => 71-hydroxychlorophyllide a + H2O + NADP+ (EC 1.13.12.14; RXN-7676)
   enzyme: Chlorophyllide a oxygenase, encoded by Vocar.0001s0705
6. 71-hydroxychlorophyllide a + dioxygen + NADPH + H+ => 71-dihydroxychlorophyllide a + H2O + NADP+ (EC 1.13.12.14; RXN-7677)
   enzyme: 71-hydroxychlorophyllide a monooxygenase, encoded by Vocar.0001s0705
7. 71-dihydroxychlorophyllide a => chlorophyllide b + H2O (RXN-18400; spontaneous)

Genes (5): Vocar.0050s0010, Vocar.0006s0356, Vocar.0012s0189, Vocar.0001s0282, Vocar.0001s0705
